Phytohormone action > abscisic acid > perception and signalling > signal transducer (RHA2)
Solanum tuberosum, MapMan bin assignment (PLAZA 5.0)

Identifier: 11.1.2.3
Parent bin: Phytohormone action > abscisic acid > perception and signalling

Genes assigned to this bin (2):
- LOC102586342 (E3 ubiquitin-protein ligase RHA2A)
- LOC102594525 (E3 ubiquitin-protein ligase RHA2A)
